Organism: Citrus clementina
Source: MapMan bin assignment (PLAZA 5.0)

Genes assigned to this bin (1):
- LOC18055378 (20 kDa chaperonin, chloroplastic)

MapMan bin: Photosynthesis > calvin cycle > ribulose-1,5-bisphosphat carboxylase/oxygenase (RuBisCo) activity > RuBisCo assembly > auxiliary co-chaperone (CPN20)
Identifier: 1.2.1.2.2
Parent bin: Photosynthesis > calvin cycle > ribulose-1,5-bisphosphat carboxylase/oxygenase (RuBisCo) activity > RuBisCo assembly
